Organism: Quercus lobata
Source: MapMan bin assignment (PLAZA 5.0)

Genes assigned to this bin (4):
QL07p013799, GTB1, LOC115987746, LOC115987728

MapMan bin: RNA biosynthesis > RNA polymerase II-dependent transcription > transcription elongation > SPT6-IWS1 transcription elongation complex > component SPT6
Identifier: 15.3.5.4.1
Parent bin: RNA biosynthesis > RNA polymerase II-dependent transcription > transcription elongation > SPT6-IWS1 transcription elongation complex
